L-histidine biosynthesis in Sinorhizobium sojae CCBAU 05684

Class: Amino-acid biosynthesis. Proteins placed by automatic annotation (unreviewed entries).

Sub-pathway: L-histidine from 5-phospho-alpha-D-ribose 1-diphosphate
Step 1 of 9: ATP phosphoribosyltransferase (EC 2.4.2.17). Genes: SJ05684_c03890 (A0A249P7X4)
  1-(5-phospho-beta-D-ribosyl)-ATP + diphosphate = 5-phospho-alpha-D-ribose 1-diphosphate + ATP [RHEA:18473]
Step 2 of 9: phosphoribosyl-ATP diphosphatase (EC 3.6.1.31). Genes: hisE (SJ05684_c34180, A0A249PFV9)
  1-(5-phospho-beta-D-ribosyl)-ATP + H2O = 1-(5-phospho-beta-D-ribosyl)-5'-AMP + diphosphate + H(+) [RHEA:22828]
Step 3 of 9: phosphoribosyl-AMP cyclohydrolase (EC 3.5.4.19); phosphoribosyl-ATP diphosphatase (EC 3.6.1.31). Genes: hisI (SJ05684_c12600, A0A249PAB0)
  1-(5-phospho-beta-D-ribosyl)-5'-AMP + H2O = 1-(5-phospho-beta-D-ribosyl)-5-[(5-phospho-beta-D-ribosylamino)methylideneamino]imidazole-4-carboxamide [RHEA:20049]
  1-(5-phospho-beta-D-ribosyl)-ATP + H2O = 1-(5-phospho-beta-D-ribosyl)-5'-AMP + diphosphate + H(+) [RHEA:22828]
Step 4 of 9: 1-(5-phosphoribosyl)-5-[(5-phosphoribosylamino)methylideneamino]imidazole-4-carboxamide isomerase (EC 5.3.1.16). Genes: hisA (SJ05684_c34200, A0A249PGI9)
  1-(5-phospho-beta-D-ribosyl)-5-[(5-phospho-beta-D-ribosylamino)methylideneamino]imidazole-4-carboxamide = 5-[(5-phospho-1-deoxy-D-ribulos-1-ylimino)methylamino]-1-(5-phospho-beta-D-ribosyl)imidazole-4-carboxamide [RHEA:15469]
Step 5 of 9: imidazole glycerol-phosphate synthase (EC 4.3.2.10). Genes: hisF (SJ05684_c34190, A0A249PFY7)
  5-[(5-phospho-1-deoxy-D-ribulos-1-ylimino)methylamino]-1-(5-phospho-beta-D-ribosyl)imidazole-4-carboxamide + L-glutamine = D-erythro-1-(imidazol-4-yl)glycerol 3-phosphate + 5-amino-1-(5-phospho-beta-D-ribosyl)imidazole-4-carboxamide + L-glutamate + H(+) [RHEA:24793]
Step 5 of 9: imidazole glycerol-phosphate synthase (EC 4.3.2.10); glutaminase (EC 3.5.1.2). Genes: hisH (SJ05684_c34210, A0A249PFX0)
  5-[(5-phospho-1-deoxy-D-ribulos-1-ylimino)methylamino]-1-(5-phospho-beta-D-ribosyl)imidazole-4-carboxamide + L-glutamine = D-erythro-1-(imidazol-4-yl)glycerol 3-phosphate + 5-amino-1-(5-phospho-beta-D-ribosyl)imidazole-4-carboxamide + L-glutamate + H(+) [RHEA:24793]
  L-glutamine + H2O = L-glutamate + NH4(+) [RHEA:15889]
Step 6 of 9: imidazoleglycerol-phosphate dehydratase (EC 4.2.1.19). Genes: hisB (SJ05684_c34230, A0A249PGF5)
  D-erythro-1-(imidazol-4-yl)glycerol 3-phosphate = 3-(imidazol-4-yl)-2-oxopropyl phosphate + H2O [RHEA:11040]
Step 7 of 9: histidinol-phosphate transaminase (EC 2.6.1.9). Genes: hisC (SJ05684_c26790, A0A249PDV3), hisC (SJ05684_c32990, A0A249PFK9), hisC (SJ05684_a39860, A0A249PMZ3)
  L-histidinol phosphate + 2-oxoglutarate = 3-(imidazol-4-yl)-2-oxopropyl phosphate + L-glutamate [RHEA:23744]
Step 8 of 9: histidinol-phosphatase (EC 3.1.3.15). Genes: SJ05684_c28400 (A0A249PEB3)
  L-histidinol phosphate + H2O = L-histidinol + phosphate [RHEA:14465]
Step 9 of 9: histidinol dehydrogenase (EC 1.1.1.23). Genes: hisD (SJ05684_c02070, A0A249P774)
  L-histidinol + 2 NAD(+) + H2O = L-histidine + 2 NADH + 3 H(+) [RHEA:20641]

Not placed at a step:
Other members. Genes: hisZ (SJ05684_c03880, A0A249P869)
